Lipid metabolism > fatty acid biosynthesis > plastidial fatty acid synthase (ptFAS) system > ketoacyl-ACP reductase (KAR)
Sorghum bicolor, MapMan bin assignment (PLAZA 5.0)

Identifier: 5.1.4.4
Parent bin: Lipid metabolism > fatty acid biosynthesis > plastidial fatty acid synthase (ptFAS) system

Genes assigned to this bin (3):
- LOC8058659 (3-oxoacyl-[acyl-carrier-protein] reductase 4)
- LOC8056073 (3-oxoacyl-[acyl-carrier-protein] reductase 4)
- LOC110429844 (3-oxoacyl-[acyl-carrier-protein] reductase 4-like)
